One subsystem of AGORA2 Coprococcus comes ERR1022382, a genome-scale metabolic model of Coprococcus comes ERR1022382, version 2.01: 14 reactions and 10 genes.

reaction | equation | compartment | EC | gene rule | PMID
1-deoxy-D-xylulose 5-phosphate synthase | Glyceraldehyde 3-phosphate + H+ + Pyruvate => CO2 + 1-deoxy-D-xylulose 5-phosphate | cytosol | 4.1.3.37 | ERR1022382.contigs.RAST.CDS.1293 | -
1-deoxy-D-xylulose reductoisomerase, reversible | 1-deoxy-D-xylulose 5-phosphate + H+ + NADPH <=> 2-C-methyl-D-erythritol 4-phosphate + NADP+ | cytosol | 1.1.1.267 | ERR1022382.contigs.RAST.CDS.1661 | -
2-C-methyl-D-erythritol 4-phosphate cytidylyltransferase | 2-C-methyl-D-erythritol 4-phosphate + CTP + H+ => 4-(cytidine 5-diphospho)-2-C-methyl-D-erythritol + Diphosphate | cytosol | 2.7.7.60 | ERR1022382.contigs.RAST.CDS.1370 | -
4-(cytidine 5-diphospho)-2-C-methyl-D-erythritol kinase | 4-(cytidine 5-diphospho)-2-C-methyl-D-erythritol + ATP => 2-phospho-4-(cytidine 5-diphospho)-2-C-methyl-D-erythritol + ADP + H+ | cytosol | 2.7.1.148 | ERR1022382.contigs.RAST.CDS.921 | -
2-C-methyl-D-erythritol 2,4-cyclodiphosphate synthase | 2-phospho-4-(cytidine 5-diphospho)-2-C-methyl-D-erythritol => 2-C-methyl-D-erythritol 2,4-cyclodiphosphate + CMP | cytosol | 4.6.1.12 | ERR1022382.contigs.RAST.CDS.2060 | -
2C-methyl-D-erythritol 2,4 cyclodiphosphate dehydratase | 2-C-methyl-D-erythritol 2,4-cyclodiphosphate + NADH => 1-hydroxy-2-methyl-2-(E)-butenyl 4-diphosphate + H2O + NAD+ | cytosol | 1.17.7.1 | ERR1022382.contigs.RAST.CDS.300 | -
1-hydroxy-2-methyl-2-(E)-butenyl 4-diphosphate reductase (dmpp) | 1-hydroxy-2-methyl-2-(E)-butenyl 4-diphosphate + H+ + NADH => Dimethylallyl diphosphate + H2O + NAD+ | cytosol | 1.17.1.2 | ERR1022382.contigs.RAST.CDS.2754 or ERR1022382.contigs.RAST.CDS.2753 | -
4-hydroxy-3-methylbut-2-enyl diphosphate reductase (NADP), reversible | 1-hydroxy-2-methyl-2-(E)-butenyl 4-diphosphate + H+ + NADPH <=> Dimethylallyl diphosphate + H2O + NADP+ | cytosol | 1.17.1.2 | ERR1022382.contigs.RAST.CDS.2753 or ERR1022382.contigs.RAST.CDS.2754 | -
1-hydroxy-2-methyl-2-(E)-butenyl 4-diphosphate reductase (ipdp) | 1-hydroxy-2-methyl-2-(E)-butenyl 4-diphosphate + H+ + NADH => H2O + Isopentenyl diphosphate + NAD+ | cytosol | 1.17.1.2 | ERR1022382.contigs.RAST.CDS.2754 or ERR1022382.contigs.RAST.CDS.2753 | -
geranylgeranyltranstransferase | 2-trans,6-trans,10-trans-geranylgeranyl diphosphate(3-) + Isopentenyl diphosphate => all-trans-Pentaprenyl diphosphate + Diphosphate | cytosol | 2.5.1.81 | ERR1022382.contigs.RAST.CDS.1428 or ERR1022382.contigs.RAST.CDS.2789 | -
trans-pentaprenyltranstransferase | Isopentenyl diphosphate + all-trans-Pentaprenyl diphosphate => all-trans-Hexaprenyl diphosphate + Diphosphate | cytosol | 2.5.1.90 | ERR1022382.contigs.RAST.CDS.1428 or ERR1022382.contigs.RAST.CDS.2789 | -
trans-hexaprenyltranstransferase | all-trans-Hexaprenyl diphosphate + Isopentenyl diphosphate => all-trans-Heptaprenyl diphosphate + Diphosphate | cytosol | 2.5.1.30 | (ERR1022382.contigs.RAST.CDS.1428 or ERR1022382.contigs.RAST.CDS.2789) and unknown gene | -
all-trans-Heptaprenyltransferase | all-trans-Heptaprenyl diphosphate + Isopentenyl diphosphate => all-trans-Octaprenyl diphosphate + Diphosphate | cytosol | 2.5.1.90 | - | -
isopentenyl-diphosphateNAD(P)+ oxidoreductase | 1-hydroxy-2-methyl-2-(E)-butenyl 4-diphosphate + H+ + NADPH => H2O + Isopentenyl diphosphate + NADP+ | cytosol | 1.17.1.2 | ERR1022382.contigs.RAST.CDS.2754 or ERR1022382.contigs.RAST.CDS.2753 | -

Subsystem: Terpenoid backbone biosynthesis